Csa07g052400 targets
Camelina sativa, PlantRegMap

Method: promoter motif matches that lie in conserved elements or pass the FunTFBS conservation filter

Targets with a functional binding site (FunTFBS) (47):
Csa17g025750 Csa17g027000 Csa06g008760 Csa01g030000 Csa09g032960 Csa05g018120 Csa12g082080 Csa19g001100 Csa07g010520 Csa13g025310 Csa12g004470 Csa04g049430 Csa09g072400 Csa14g026310 Csa06g031080 Csa05g089170 Csa10g013330 Csa03g023780 Csa08g018870 Csa16g050570 Csa14g043570 Csa08g015120 Csa16g039740 Csa02g058940 Csa20g043780
Csa16g031770 Csa18g036020 Csa04g015650 Csa16g009250 Csa07g050550 Csa14g049170 Csa08g011650 Csa15g048570 Csa06g048910 Csa04g034830 Csa04g059340 Csa07g059960 AGP2 Csa11g055390 Csa11g099420 Csa14g025210 Csa05g026790 Csa11g004720 Csa08g014470 Csa04g034820 Csa19g035950 Csa14g004590
